L-cysteine biosynthesis in Pseudomonas tructae

Class: Amino-acid biosynthesis. Proteins placed by automatic annotation (unreviewed entries).

Sub-pathway: L-cysteine from L-serine
Step 2 of 2: cysteine synthase (EC 2.5.1.47). Genes: cysK (EXN22_08310, A0A411MFU1), cysM (EXN22_20970, A0A411MMK4)
  O-acetyl-L-serine + hydrogen sulfide = L-cysteine + acetate [RHEA:14829]
